# Amino acid metabolism > biosynthesis > aspartate family > aspartate-derived amino acids > methionine

Organism: Oryza alta
Source: MapMan bin assignment (PLAZA 5.0)

Amino acid metabolism > biosynthesis > aspartate family > aspartate-derived amino acids > methionine > transsulfuration pathway (9):
- GWHGAZTO008410
- GWHGAZTO008412
- GWHGAZTO024267
- GWHGAZTO037159
- GWHGAZTO060752
- GWHGAZTO060754
- GWHGAZTO074425
- GWHGAZTO086025
- GWHGAZTO086613

Amino acid metabolism > biosynthesis > aspartate family > aspartate-derived amino acids > methionine > L-homocysteine S-methyltransferase activities (4):
- GWHGAZTO015970
- GWHGAZTO015969
- GWHGAZTO067773
- GWHGAZTO075745

Amino acid metabolism > biosynthesis > aspartate family > aspartate-derived amino acids > methionine > S-methylmethionine cycle (10):
- GWHGAZTO032345
- GWHGAZTO060924
- GWHGAZTO022831
- GWHGAZTO057642
- GWHGAZTO081412
- GWHGAZTO008610
- GWHGAZTO015798
- GWHGAZTO057643
- GWHGAZTO067643
- GWHGAZTO001226

Amino acid metabolism > biosynthesis > aspartate family > aspartate-derived amino acids > methionine > salvage pathway (17):
GWHGAZTO010955, GWHGAZTO041622, GWHGAZTO064033, GWHGAZTO008588, GWHGAZTO060914, GWHGAZTO011991, GWHGAZTO008586, GWHGAZTO022245, GWHGAZTO028991, GWHGAZTO036627, GWHGAZTO000619, GWHGAZTO063152, GWHGAZTO052905, GWHGAZTO032026, GWHGAZTO085526, GWHGAZTO060913, GWHGAZTO046016

Identifier: 4.1.2.2.6
Parent bin: Amino acid metabolism > biosynthesis > aspartate family > aspartate-derived amino acids
Child terms with annotated genes: Amino acid metabolism > biosynthesis > aspartate family > aspartate-derived amino acids > methionine > transsulfuration pathway (9); Amino acid metabolism > biosynthesis > aspartate family > aspartate-derived amino acids > methionine > L-homocysteine S-methyltransferase activities (4); Amino acid metabolism > biosynthesis > aspartate family > aspartate-derived amino acids > methionine > S-methylmethionine cycle (10); Amino acid metabolism > biosynthesis > aspartate family > aspartate-derived amino acids > methionine > salvage pathway (17)
